Pathway: O-Antigen nucleotide sugar biosynthesis - Lactobacillus kefiranofaciens subsp. kefiranofaciens
KEGG pathway lke00541
Organism: Lactobacillus kefiranofaciens subsp. kefiranofaciens (Prokaryotes > Bacteria > Bacilli > Lactobacillus)
Genes are placed on KEGG's reference pathway by orthology. The organism may not use every step.
Class: Metabolism > Glycan biosynthesis and metabolism

Reactions:
- UDP-N-acetyl-alpha-D-glucosamine <=> UDP-N-acetyl-D-mannosamine (R00420, EC 5.1.3.14). Catalysed by UDP-N-acetylglucosamine 2-epimerase (non-hydrolysing): WANG_1027.
- D-Glucose 1-phosphate <=> UDP-glucose. UTP + D-Glucose 1-phosphate <=> Diphosphate + UDP-glucose (R00289, EC 2.7.7.9). Catalysed by UTP--glucose-1-phosphate uridylyltransferase: WANG_1022.
- N-Acetyl-alpha-D-glucosamine 1-phosphate => UDP-N-acetyl-alpha-D-glucosamine. UTP + N-Acetyl-alpha-D-glucosamine 1-phosphate <=> Diphosphate + UDP-N-acetyl-alpha-D-glucosamine (R00416, EC 2.7.7.23). Catalysed by bifunctional UDP-N-acetylglucosamine pyrophosphorylase / glucosamine-1-phosphate N-acetyltransferase: glmU (WANG_1843).
